MapMan bin: Phytohormone action > signalling peptides > CRP (cysteine-rich-peptide) category > EPF/EPFL-peptide activity
Species: Setaria viridis
Database: MapMan bin assignment (PLAZA 5.0)
Identifier: 11.10.2.3
Parent bin: Phytohormone action > signalling peptides > CRP (cysteine-rich-peptide) category
Child terms with annotated genes: Phytohormone action > signalling peptides > CRP (cysteine-rich-peptide) category > EPF/EPFL-peptide activity > EPF/EPFL-precursor polypeptide (15); Phytohormone action > signalling peptides > CRP (cysteine-rich-peptide) category > EPF/EPFL-peptide activity > ERF-peptide receptor (ER) (3); Phytohormone action > signalling peptides > CRP (cysteine-rich-peptide) category > EPF/EPFL-peptide activity > EPF-peptide receptor (TMM) (1)

Phytohormone action > signalling peptides > CRP (cysteine-rich-peptide) category > EPF/EPFL-peptide activity > EPF/EPFL-precursor polypeptide (15):
LOC117842685, LOC117865380, LOC117863151, LOC117860468, LOC117854766, LOC117838619, LOC117836598, LOC117860888, LOC117850094, LOC117840457, Sevir.5G431400, LOC117866539, LOC117847471, LOC117858781, LOC117837080

Phytohormone action > signalling peptides > CRP (cysteine-rich-peptide) category > EPF/EPFL-peptide activity > ERF-peptide receptor (ER) (3):
LOC117840131, LOC117853028, LOC117852849

Phytohormone action > signalling peptides > CRP (cysteine-rich-peptide) category > EPF/EPFL-peptide activity > EPF-peptide receptor (TMM) (1):
- LOC117855673 (uncharacterized LOC117855673)
